Carbapenem biosynthesis - Paucibacter sediminis
KEGG pathway pais00332
Organism: Paucibacter sediminis (Prokaryotes > Bacteria > Betaproteobacteria > Roseateles)
Genes are placed on KEGG's reference pathway by orthology. The organism may not use every step.
Only part of this genome's gene assignments is listed here.
Class: Metabolism > Biosynthesis of other secondary metabolites

Carbapenems are broad-spectrum beta-lactam antibiotics, which are often considered as the antibiotics of last resort. A naturally occurring carbapenem, thienamycin, was first discovered in Streptomyces cattleya. This diagram shows how a simple carbapenem, carbapenem-3-carboxylate, is synthesized from malonyl-CoA and pyrroline-5-carboxylate. For structurally complex carbapenems, such as thienamycin, olivanic acid, epi-thienamycin and carbapenems of the OA-6129 group, uncertainty remains about the mechanism and timing for the inversion of the C-5 carbapenam bridgehead, the desaturation of the C-2/C-3 bond and the attachment of the C-2 and C-6 side chains.

Reactions
- L-Glutamate => L-Glutamyl 5-phosphate. ATP + L-Glutamate <=> ADP + L-Glutamyl 5-phosphate (R00239, EC 2.7.2.11). Catalysed by glutamate 5-kinase: proB (PFX98_13000).
